Molybdopterin biosynthesis in Bradyrhizobium uaiense

Class: Cofactor biosynthesis. Proteins placed by automatic annotation (unreviewed entries).

Member: molybdopterin synthase (EC 2.8.1.12). Genes: FNJ47_36670 (A0A6P1BSG8)
  2 [molybdopterin-synthase sulfur-carrier protein]-C-terminal-Gly-aminoethanethioate + cyclic pyranopterin phosphate + H2O = molybdopterin + 2 [molybdopterin-synthase sulfur-carrier protein]-C-terminal Gly-Gly + 2 H(+) [RHEA:26333]
Member: molybdopterin molybdotransferase (EC 2.10.1.1). Genes: FNJ47_05010 (A0A6P1BA30), FNJ47_07505 (A0A6P1BB90), FNJ47_38530 (A0A6P1BSX9), FNJ47_38525 (A0A6P1BTD4)
  adenylyl-molybdopterin + molybdate = Mo-molybdopterin + AMP + H(+) [RHEA:35047]
Member: GTP 3',8-cyclase (EC 4.1.99.22). Genes: moaA (FNJ47_05655, A0A6P1BA56)
  GTP + AH2 + S-adenosyl-L-methionine = (8S)-3',8-cyclo-7,8-dihydroguanosine 5'-triphosphate + 5'-deoxyadenosine + L-methionine + A + H(+) [RHEA:49576]
Member: cyclic pyranopterin monophosphate synthase (EC 4.6.1.17). Genes: moaC (FNJ47_07565, A0A6P1BBI9)
  (8S)-3',8-cyclo-7,8-dihydroguanosine 5'-triphosphate = cyclic pyranopterin phosphate + diphosphate [RHEA:49580]
Other members. Genes: moaB (FNJ47_28850, A0A6P1BND0)
